# Photosynthesis > photophosphorylation > photosystem II > PS-II complex > component PsbW

Organism: Lotus japonicus
Source: MapMan bin assignment (PLAZA 5.0)

Genes assigned to this bin (2):
- Lj1g0021907
- Lj5g0001887

Identifier: 1.1.1.2.11
Parent bin: Photosynthesis > photophosphorylation > photosystem II > PS-II complex
